Glycosaminoglycan biosynthesis - chondroitin sulfate / dermatan sulfate - Bufo bufo (common toad)
KEGG pathway bbuf00532
Organism: Bufo bufo (common toad) (Eukaryotes > Animals > Amphibians > Anura)
Genes are placed on KEGG's reference pathway by orthology. The organism may not use every step.
Class: Metabolism > Glycan biosynthesis and metabolism

Glycosaminoglycan biosynthesis, linkage tetrasaccharide (module M00057, complete in this genome)
(1) [Protein]-L-serine => (Xyl)1 (Ser)1. UDP-D-xylose + [Protein]-L-serine <=> UDP + G00154 (R05925, EC 2.4.2.26). Catalysed by protein xylosyltransferase: XYLT2 (121003815), XYLT1 (121007499).
(2) (Xyl)1 (Ser)1 => (Gal)1 (Xyl)1 (Ser)1. UDP-D-galactose + G00154 <=> UDP + G00155 (R05926, EC 2.4.1.133). Catalysed by xylosylprotein 4-beta-galactosyltransferase: B4GALT7 (120978603).
(3) (Gal)1 (Xyl)1 (Ser)1 => (Gal)2 (Xyl)1 (Ser)1. UDP-D-galactose + G00155 <=> UDP + G00156 (R05927, EC 2.4.1.134). Catalysed by galactosylxylosylprotein 3-beta-galactosyltransferase: B3GALT6 (121004783).
(4) (Gal)2 (Xyl)1 (Ser)1 => (Gal)2 (GlcA)1 (Xyl)1 (Ser)1. UDP-D-glucuronate + G00156 <=> UDP + G00157 (R05928, EC 2.4.1.135). Catalysed by galactosylgalactosylxylosylprotein 3-beta-glucuronosyltransferase 3: B3GAT3 (120980564).

Glycosaminoglycan biosynthesis, chondroitin sulfate backbone (module M00058, complete in this genome)
(1) (Gal)2 (GlcA)1 (Xyl)1 (Ser)1 => (Gal)2 (GalNAc)1 (GlcA)1 (Xyl)1 (Ser)1. UDP-N-acetyl-D-galactosamine + G00157 <=> UDP + G00158 (R05929, EC 2.4.1.174). Catalysed by chondroitin sulfate N-acetylgalactosaminyltransferase 1/2: CSGALNACT1 (120989661), CSGALNACT2 (121004015).
(2) (Gal)2 (GalNAc)1 (GlcA)1 (Xyl)1 (Ser)1 => (Gal)2 (GalNAc)1 (GlcA)2 (Xyl)1 (Ser)1. UDP-D-glucuronate + G00158 <=> UDP + G00159 (R05931, EC 2.4.1.226). Catalysed by chondroitin polymerizing factor: CHPF (121007381); chondroitin polymerizing factor 2: 121000967; chondroitin sulfate synthase: CHSY1 (120985992), CHSY3 (120988492).
(3) (Gal)2 (GalNAc)1 (GlcA)2 (Xyl)1 (Ser)1 => (Gal)2 (GalNAc)2 (GlcA)2 (Xyl)1 (Ser)1. UDP-N-acetyl-D-galactosamine + G00159 <=> UDP + G00160 (R05932, EC 2.4.1.175). Catalysed by chondroitin polymerizing factor: CHPF; chondroitin sulfate synthase: CHSY1, CHSY3.

Further reactions
Chondroitin <=> Dermatan (R04104, EC 5.1.3.19). Catalysed by chondroitin-glucuronate 5-epimerase: DSE (121000010), DSEL (121001735).

Other genes on the map
CHST11 (120979305): carbohydrate sulfotransferase 11 isoform X1 [K01017; EC 2.8.2.5]
CHST3 (121003718): carbohydrate sulfotransferase 3 [K01020; EC 2.8.2.17]
UST (120998561): dermatan/chondrotin sulfate uronyl 2-O-sulfotransferase UST [K03193; EC 2.8.2.-]
CHST12 (121007681): carbohydrate sulfotransferase 12 [K04742; EC 2.8.2.5]
CHST7 (120995745): carbohydrate sulfotransferase 7 [K04743; EC 2.8.2.17]
CHST13 (120979011): carbohydrate sulfotransferase 13 [K07779; EC 2.8.2.5]
CHST14 (120981829): carbohydrate sulfotransferase 14 [K08105; EC 2.8.2.35]
CHST15 (121004060): carbohydrate sulfotransferase 15 [K08106; EC 2.8.2.33]

Modules complete in this genome
Glycosaminoglycan biosynthesis, linkage tetrasaccharide (M00057)
Glycosaminoglycan biosynthesis, chondroitin sulfate backbone (M00058)
